Pentose phosphate pathway in Clostridium uliginosum DSM 12992
Subsystem of EMBL GEMs Clostridium uliginosum DSM 12992, a genome-scale metabolic model of Clostridium uliginosum DSM 12992. It holds 11 reactions and 13 genes.
The model file names no subsystems; reactions are grouped by the subsystem or pathway that their identifiers have in BiGG, VMH, KEGG or MetaCyc, so a group may be only a fragment of its pathway.

reaction | equation | compartment | EC | gene rule | PMID
Glucose 6-phosphate dehydrogenase | D-Glucose 6-phosphate + NADP+ ⇌ 6-phospho-D-glucono-1,5-lactone + H+ + NADPH | cytosol | 1.1.1.49 | - | -
6-phosphogluconolactonase | 6-phospho-D-glucono-1,5-lactone + H2O → 6-Phospho-D-gluconate + H+ | cytosol | 3.1.1.31 | WP_090091869.1 | -
Phosphogluconate dehydrogenase | 6-Phospho-D-gluconate + NADP+ → CO2 + NADPH + D-Ribulose 5-phosphate | cytosol | 1.1.1.44 | WP_090094488.1 | -
Ribulose 5-phosphate 3-epimerase | D-Ribulose 5-phosphate ⇌ D-Xylulose 5-phosphate | cytosol | 5.1.3.1 | WP_090090226.1 | -
Transketolase | Alpha-D-Ribose 5-phosphate + D-Xylulose 5-phosphate ⇌ Glyceraldehyde 3-phosphate + Sedoheptulose 7-phosphate | cytosol | 2.2.1.1 | (WP_090091483.1 and WP_090091485.1) or (WP_090093138.1 and WP_090093141.1) | -
Transaldolase | Glyceraldehyde 3-phosphate + Sedoheptulose 7-phosphate ⇌ D-Erythrose 4-phosphate + D-Fructose 6-phosphate | cytosol | 2.2.1.2 | WP_090087970.1 | -
Sedoheptulose 1,7-bisphosphate D-glyceraldehyde-3-phosphate-lyase | Sedoheptulose 1,7-bisphosphate ⇌ Dihydroxyacetone phosphate + D-Erythrose 4-phosphate | cytosol | 4.1.2.13 | WP_090091365.1 | -
Transketolase | D-Erythrose 4-phosphate + D-Xylulose 5-phosphate ⇌ D-Fructose 6-phosphate + Glyceraldehyde 3-phosphate | cytosol | 2.2.1.1 | (WP_090091483.1 and WP_090091485.1) or (WP_090093138.1 and WP_090093141.1) | -
Phosphofructokinase (s7p) | ATP + Sedoheptulose 7-phosphate → ADP + H+ + Sedoheptulose 1,7-bisphosphate | cytosol | 2.7.1.11 | WP_090093183.1 or WP_090093972.1 | -
Ribose-5-phosphate isomerase | Alpha-D-Ribose 5-phosphate ⇌ D-Ribulose 5-phosphate | cytosol | 5.3.1.6 | WP_090088505.1 | -
Glucose 6 phosphate isomerase | D-Glucose 6-phosphate ⇌ Beta D glucose 6 phosphate | cytosol | 5.3.1.9 | WP_090088900.1 | -

Genes: WP_090091365.1, WP_090088900.1, WP_090094488.1, WP_090093183.1, WP_090093972.1, WP_090091869.1, WP_090090226.1, WP_090088505.1, WP_090087970.1, WP_090091483.1, WP_090091485.1, WP_090093138.1, WP_090093141.1